# Cellular respiration > oxidative phosphorylation > ATP synthase complex > peripheral MF1 subcomplex > subunit beta

Organism: Capsicum annuum
Source: MapMan bin assignment (PLAZA 5.0)

Genes assigned to this bin (3):
- CAN.G1489.8
- CAN.G625.66
- CAN.G73.3

Identifier: 2.4.6.2.2
Parent bin: Cellular respiration > oxidative phosphorylation > ATP synthase complex > peripheral MF1 subcomplex
